Organism: Rhodobacter sphaeroides 2.4.1
Source: GCF_000012905Cyc 28.1 (computationally predicted pathway/genome database)

Reaction steps:
1. D-sorbitol + an oxidized electron carrier => keto-L-sorbose + a reduced two electron carrier (EC 1.1.99.21)
   enzyme: sorbitol dehydrogenase, encoded by smoS (RSP_0095)
2. keto-L-sorbose + an oxidized electron carrier => L-sorbosone + a reduced two electron carrier (EC 1.1.99.32)
   enzyme: putative Glucose/sorbosone dehydrogenase, encoded by RSP_2740
3. L-sorbosone => L-sorbosone 1,4-lactone (spontaneous)
4. L-sorbosone 1,4-lactone + an oxidized electron carrier => L-ascorbate + a reduced two electron carrier + H+
   enzyme: putative L-sorbosone dehydrogenase, encoded by sndh (RSP_3072)

Genes (3): smoS, RSP_2740, sndh

Pathway name: L-ascorbate biosynthesis III

Identifier: PWY-5521
Synonyms: L-ascorbic acid biosynthesis III; vitamin C biosynthesis
Pathway class: Ascorbate Biosynthesis
Evidence: computational
